Organism: Mus musculus (translated from human by orthology)
Evidence: text mining, prediction, high-throughput screens or automatic expansion of pathway diagrams; not curated as such by hand

Text-mined or predicted regulation:
- Aurka (Aurora kinase A) acts on [this gene product] [Sparser; PMID 27354041]
- Transcription factors without a cited paper, each regulates transcription of [this gene product]: Cebpa, Ets1, Fos, Foxa1, Spi1, Tfap2c [PAZAR, DoRothEA confidence D]; E2f1 [ARACNe-GTEx, PAZAR, DoRothEA confidence D]; E2f4, Setdb1, Yy1 [ENCODE-proximal]
- Phosphorylation at Ser1169 by Aurka [Sparser; PMID 27354041]

Target: Kif15
Identifier: Q6P9L6
Protein name: Kinesin-like protein KIF15